EMBL GEMs Trabulsiella odontotermitis TbO2 3: Exchange and demand reactions
Organism: Trabulsiella odontotermitis TbO2 3
306 reactions.

Boundary reactions, extracellular space, both ways: (R)-Propane-1,2-diol; D-Glucose; H2O; 1,4-alpha-D-glucan; 2',3'-Cyclic AMP; 2',3'-Cyclic CMP; 2',3'-Cyclic GMP; 2',3'-Cyclic UMP; 2,3-diaminopropionate; 2-Dehydro-D-gluconate; H+; 2-Phosphoglycolate; 3,4-Dihydroxyphenylacetaldehyde; L-Leucine; 3'-AMP; 3'-cmp; 3'-GMP; 3 Hydroxyphenylacetic acid; 3-Hydroxypropanoate; L-alanine-D-glutamate-meso-2,6-diaminoheptanedioate; 3'-UMP; 4-Hydroxybenzoate; 4-Hydroxyphenylacetaldehyde; L-Alanine; 4-Hydroxy-L-threonine; Chloride; L-alanine-D-glutamate-meso-2,6-diaminoheptanedioate-D-alanine; 5-Dehydro-D-gluconate; 5-Methylthio-D-ribose; L-Arabinose; 4-Aminobutanoate; Acetaldehyde; N-Acetyl-D-galactosamine 1-phosphate; N-Acetyl-D-galactosamine; N-Acetyl-D-glucosamine 1-phosphate; N-Acetyl-D-glucosamine; Acetate; Choline; N-Acetyl-D-mannosamine; N-Acetylmuramate; N-Acetylneuraminate; 4-Amino-4-deoxy-L-arabinose modified core oligosaccharide lipid A; Phosphate; O-Acetyl-L-serine; Adenosine; Inosine; Ammonium; Adenine; Agmatine; 2-Oxoglutarate; L-Malate; D-Alanyl-D-alanine; L-Asparagine; L-Cysteine; D-Alanine; L-Glutamine; Glycine; L-Serine; L-Threonine; L-Arginine; AMP; Cys-Gly; Maltose; Maltotriose; N-Acetyl-D-glucosamine(anhydrous)N-Acetylmuramic acid; D Arabinose; Fe3+; Arbutin; L-Lysine; Ornithine; L-Ascorbate; L-Aspartate; L-Phenylalanine; Arsenite; Arsenate; Potassium; L-Proline; Beta-Alanine; Cellobiose; Methanol; Alpha Methyl D glucoside; Beta Methylglucoside; Butanol; Butanesulfonate; Butyrate (n-C4:0); Calcium; 1,5-Diaminopentane; Catechol; Choline sulfate; N,N'-diacetylchitobiose; Citrate; Magnesium; Mn2+; Co2+; Zinc; Succinate; Formate; Cold adapted KDO(2)-lipid (A); Oxalate; CMP; CO2; Core oligosaccharide lipid A; Core oligosaccharide lipid A diphosphate; L-Carnitine; Cu2+; Cu+; Hydrogen cyanide; Cyanate; O2; D-Cysteine; L-Glutamate; Cytidine; Deoxyadenosine; Deoxyinosine; DAMP; Decanoate (n-C10:0); DCMP; Deoxycytidine; Dodecanoate (n-C12:0); 2-Dehydro-3-deoxy-D-gluconate; DGMP; Deoxyguanosine; DIMP; D-Lactate; Dimethyl sulfide; Dimethyl sulfoxide; Dopamine; Deoxyribose; D-Serine; DTMP; DUMP; Deoxyuridine; 1-deoxy-D-xylulose; (enterobacterial common antigen)x4 core oligosaccharide lipid A; Phosphoethanolamine KDO(2)-lipid (A); D-Galacturonate; Hexadecanoate (n-C16:0); Hexadecenoate (n-C16:1); Octadecanoate (n-C18:0); Octadecenoate (n-C18:1); Tetradecanoate (n-C14:0); Ethanolamine; Ethanesulfonate; Ethanol; H2; Formaldehyde; Fe2+; Enterochelin; Fe-enterobactin; Ferroxamine.

Boundary reactions, extracellular space, both ways: Ferroxamine minus Fe(3); Formamide; D-Fructose; D-Fructuronate; L-Fucose; Fumarate; D-Glucose 1-phosphate; Sn-Glycero-3-phosphocholine; Sn-Glycero-3-phosphoethanolamine; Glycerophosphoglycerol; Sn-Glycero-3-phospho-1-inositol; Glycerophosphoserine; Alpha-D-Galactose 1-phosphate; D-Galactose; Beta D-Galactose; L-Galactonate; D-Galactonate; D-Galactarate; Galactitol; D-Glucosamine 6-phosphate; D-Glucosamine; GDP; Reduced glutathione; D-Gluconate; D-Glucarate; D-Glucuronate 1-phosphate; D-Glucuronate; Glycerol 3-phosphate; D-Glyceraldehyde; Glycine betaine; Glycerol 2-phosphate; (R)-Glycerate; Glycolate; Glycerol; GMP; Guanosine; Hydrogen peroxide; GTP; Guanine; Hydrogen sulfide; 3-hydroxycinnamic acid; L-Histidine; L-Homoserine; 4-Hydroxyphenylacetate; 3-(3-hydroxy-phenyl)propionate; Hydroquinone; Hypoxanthine; Hexanoate (n-C6:0); Taurine; L-Idonate; L-Isoleucine; IMP; Indole; Myo-Inositol; Isethionic acid; KDO(2)-lipid IV(A); Lactose; L-alanine-D-glutamate; L-alanine-L-glutamate; KDO(2)-lipid (A); Hepta-acylated core oligosaccharide lipid A (E. coli); Hepta-acylated KDO(2)-lipid (A); Lipoate; L-Lactate; L-Lyxose; D-Malate; Maltohexaose; Maltopentaose; Maltotetraose; D-Mannose; 2(alpha-D-Mannosyl)-D-glycerate; Melibiose; L-Methionine; L-methionine-R-sulfoxide; D-Mannitol; Molybdate; Methanesulfonate; Nitrous oxide; Nicotinate; NMN; Nitrite; UMP; N Ribosylnicotinamide C11H15N2O5; Nitrate; Nitric oxide; Uridine; Oxaloacetate; Octanoate (n-C8:0); Orotate; Phenylacetaldehyde; Phenylacetic acid; Phenethylamine; (R)-Pantothenate; Propanal; Propionate (n-C3:0); Phenylpropanoate; Phosphonate; L-Prolinylglycine; O-Phospho-L-serine; Putrescine; Pyruvate; Quinate; UDPglucose; Sulfate; Urate; L-Tryptophan; L-Tyrosine; L-Valine; Alpha-D-Ribose 5-phosphate; Raffinose; Spermidine; Thiocyanate; UDPgalactose; Urea; D-Ribose; L-Rhamnose; Salmochelin-S4-Fe-III; Salmochelin-S4; D-Sorbitol; Shikimate; Sulfite; Sulfur; Sucrose; Sulfoacetate; D-Tagatose; D-tartrate; L-tartrate; Tetrathionate; Thiamin; Thymidine; L-Threonine O-3-phosphate; Trimethylamine; Trimethylamine N-oxide; Toluene; Trehalose; Thiosulfate; Tetradecenoate (n-C14:1); Tyramine; Phosphotyrosine; UDP-N-acetyl-D-glucosamine; UDP-N-acetyl-D-galactosamine; UDP-D-glucuronate; Uracil; Xanthine; Xanthosine 5'-phosphate; Xanthosine; D-Xylose.

Boundary reactions, cytosol, leaves the system: 2-Octaprenyl-6-hydroxyphenol; P-Cresol; 4-Hydroxy-benzyl alcohol; 5'-deoxyribose; Bis-molybdopterin guanine dinucleotide; Heme O; 4-hydroxy-5-methyl-3(2H)-furanone; Lipoate (protein bound); Siroheme.